Pathway: Biotin metabolism - Burkholderia pseudomallei 1710b
KEGG pathway bpm00780
Organism: Burkholderia pseudomallei 1710b (Prokaryotes > Bacteria > Betaproteobacteria > Burkholderia)
Derived from the reference map by orthology, which does not show that the pathway is active here.
Class: Metabolism > Metabolism of cofactors and vitamins

[Biotin biosynthesis, pimeloyl-ACP/CoA => biotin (module M00123, complete in this genome)]
1. Pimeloyl-[acyl-carrier protein] => 8-Amino-7-oxononanoate. Pimeloyl-[acyl-carrier protein] + L-Alanine <=> 8-Amino-7-oxononanoate + Acyl-carrier protein + CO2 (R10124, EC 2.3.1.47). Catalysed by 8-amino-7-oxononanoate synthase: bioF (BURPS1710b_0573).
2. New starting compound: Pimeloyl-CoA => 8-Amino-7-oxononanoate. Pimeloyl-CoA + L-Alanine <=> 8-Amino-7-oxononanoate + CoA + CO2 (R03210, EC 2.3.1.47). Catalysed by 8-amino-7-oxononanoate synthase: bioF.
3. 8-Amino-7-oxononanoate => 7,8-Diaminononanoate. S-Adenosyl-L-methionine + 8-Amino-7-oxononanoate <=> S-Adenosyl-4-methylthio-2-oxobutanoate + 7,8-Diaminononanoate (R03231, EC 2.6.1.62). Catalysed by adenosylmethionine---8-amino-7-oxononanoate aminotransferase: bioA (BURPS1710b_0574).
4. 7,8-Diaminononanoate => Dethiobiotin. ATP + 7,8-Diaminononanoate + CO2 <=> ADP + Orthophosphate + Dethiobiotin (R03182, EC 6.3.3.3). Catalysed by dethiobiotin synthetase: bioD (BURPS1710b_0572).
5. Dethiobiotin => Biotin. Dethiobiotin + Sulfur donor + 2 S-Adenosyl-L-methionine + 2 e- + 2 H+ <=> Biotin + 2 L-Methionine + 2 5'-Deoxyadenosine (R01078, EC 2.8.1.6). Catalysed by biotin synthase: bioB (BURPS1710b_0570).

[Pimeloyl-ACP biosynthesis, BioC-BioH pathway, malonyl-ACP => pimeloyl-ACP (module M00572, partly present)]
1. Malonyl-[acyl-carrier protein] => Malonyl-[acp] methyl ester. S-Adenosyl-L-methionine + Malonyl-[acyl-carrier protein] <=> S-Adenosyl-L-homocysteine + Malonyl-[acp] methyl ester (R09543, EC 2.1.1.197). Catalysed by malonyl-CoA O-methyltransferase: BURPS1710b_0670.
2. Malonyl-[acp] methyl ester => 3-Ketoglutaryl-[acp] methyl ester. Malonyl-[acp] methyl ester + Malonyl-[acyl-carrier protein] <=> 3-Ketoglutaryl-[acp] methyl ester + CO2 + Acyl-carrier protein (R10115, EC 2.3.1.179). Catalysed by 3-oxoacyl-[acyl-carrier-protein] synthase II: fabF (BURPS1710b_2903).
3. 3-Ketoglutaryl-[acp] methyl ester => 3-Hydroxyglutaryl-[acp] methyl ester. 3-Ketoglutaryl-[acp] methyl ester + NADPH + H+ <=> 3-Hydroxyglutaryl-[acp] methyl ester + NADP+ (R10116, EC 1.1.1.100). Catalysed by 3-oxoacyl-[acyl-carrier protein] reductase: tsaC (BURPS1710b_1234), BURPS1710b_1388, fabG (BURPS1710b_2905), BURPS1710b_A0256, BURPS1710b_A2464.
4. 3-Hydroxyglutaryl-[acp] methyl ester => Enoylglutaryl-[acp] methyl ester. 3-Hydroxyglutaryl-[acp] methyl ester <=> Enoylglutaryl-[acp] methyl ester + H2O (R10117, EC 4.2.1.59). Catalysed by 3-hydroxyacyl-[acyl-carrier-protein] dehydratase: fabZ (BURPS1710b_2571).
5. Enoylglutaryl-[acp] methyl ester => Glutaryl-[acp] methyl ester. Enoylglutaryl-[acp] methyl ester + NADPH + H+ <=> Glutaryl-[acp] methyl ester + NADP+ (R10118, EC 1.3.1.10). Catalysed by enoyl-[acyl-carrier protein] reductase I: fabI (BURPS1710b_2636), fabI-1 (BURPS1710b_A2297).
6. Glutaryl-[acp] methyl ester => 3-Ketopimeloyl-[acp] methyl ester. Glutaryl-[acp] methyl ester + Malonyl-[acyl-carrier protein] <=> 3-Ketopimeloyl-[acp] methyl ester + CO2 + Acyl-carrier protein (R10119, EC 2.3.1.179). Catalysed by 3-oxoacyl-[acyl-carrier-protein] synthase II: fabF.
7. 3-Ketopimeloyl-[acp] methyl ester => 3-Hydroxypimeloyl-[acp] methyl ester. 3-Ketopimeloyl-[acp] methyl ester + NADPH + H+ <=> 3-Hydroxypimeloyl-[acp] methyl ester + NADP+ (R10120, EC 1.1.1.100). Catalysed by 3-oxoacyl-[acyl-carrier protein] reductase: tsaC, BURPS1710b_1388, fabG, BURPS1710b_A0256, BURPS1710b_A2464.
8. 3-Hydroxypimeloyl-[acp] methyl ester => Enoylpimeloyl-[acp] methyl ester. 3-Hydroxypimeloyl-[acp] methyl ester <=> Enoylpimeloyl-[acp] methyl ester + H2O (R10121, EC 4.2.1.59). Catalysed by 3-hydroxyacyl-[acyl-carrier-protein] dehydratase: fabZ.
9. Enoylpimeloyl-[acp] methyl ester => Pimeloyl-[acyl-carrier protein] methyl ester. Enoylpimeloyl-[acp] methyl ester + NADPH + H+ <=> Pimeloyl-[acyl-carrier protein] methyl ester + NADP+ (R10122, EC 1.3.1.10). Catalysed by enoyl-[acyl-carrier protein] reductase I: fabI, fabI-1.
10. Pimeloyl-[acyl-carrier protein] methyl ester => Pimeloyl-[acyl-carrier protein]. Reaction R09725. No gene is listed for this step.

[Further reactions]
8-Amino-7-(carboxyamino)nonanoate => Dethiobiotin. 8-Amino-7-(carboxyamino)nonanoate + ATP <=> Dethiobiotin + ADP + Orthophosphate (R12934, EC 6.3.3.3). Catalysed by dethiobiotin synthetase: bioD.
Biotin => Biotinyl-5'-AMP. ATP + Biotin <=> Diphosphate + Biotinyl-5'-AMP (R01074, EC 6.3.4.15). Catalysed by BirA family transcriptional regulator, biotin operon repressor / biotin---[acetyl-CoA-carboxylase] ligase: BURPS1710b_0609.
Biotinyl-5'-AMP => Holo-[carboxylase]. Biotinyl-5'-AMP + Apo-[carboxylase] <=> AMP + Holo-[carboxylase] (R05145, EC 6.3.4.15). Catalysed by BirA family transcriptional regulator, biotin operon repressor / biotin---[acetyl-CoA-carboxylase] ligase: BURPS1710b_0609.

[Modules complete in this genome]
Biotin biosynthesis, pimeloyl-ACP/CoA => biotin (M00123)
